Purine nucleoside salvage in Talaromyces stipitatus ATCC 10500

Class: Purine metabolism. Proteins placed by automatic annotation (unreviewed entries).

Member: purine-nucleoside phosphorylase (EC 2.4.2.1). Genes: TSTA_005810 (B8MTR7)
  a purine D-ribonucleoside + phosphate = a purine nucleobase + alpha-D-ribose 1-phosphate [RHEA:19805]
